Lipoprotein biosynthesis (diacylglyceryl transfer) in Bradyrhizobium macuxiense

Class: Protein modification. Proteins placed by automatic annotation (unreviewed entries).

Member: phosphatidylglycerol--prolipoprotein diacylglyceryl transferase (EC 2.5.1.145). Genes: lgt (AS156_32400, A0A109K1F7), lgt (FBZ93_105362, A0A560LYN5)
  L-cysteinyl-[prolipoprotein] + a 1,2-diacyl-sn-glycero-3-phospho-(1'-sn-glycerol) = an S-1,2-diacyl-sn-glyceryl-L-cysteinyl-[prolipoprotein] + sn-glycerol 1-phosphate + H(+) [RHEA:56712]
